Protein biosynthesis > translation initiation > Pre-Initiation Complex (PIC) module > eIF3 mRNA-to-PIC binding complex > component eIF3k
Zoysia japonica ssp. nagirizaki, MapMan bin assignment (PLAZA 5.0)

Identifier: 17.4.1.3.11
Parent bin: Protein biosynthesis > translation initiation > Pre-Initiation Complex (PIC) module > eIF3 mRNA-to-PIC binding complex

Genes assigned to this bin (1):
- Zjn_sc00003.1.g10460.1.am.mkhc
